Pathway: Platelet activation - Ursus maritimus (polar bear)
KEGG pathway umr04611
Organism: Ursus maritimus (polar bear) (Eukaryotes > Animals > Mammals > Carnivora)
The steps and any description are KEGG's general ones. This genome's genes are matched to them by orthology.
Class: Organismal Systems > Immune system

Platelets play a key and beneficial role for primary hemostasis on the disruption of the integrity of vessel wall. Platelet adhesion and activation at sites of vascular wall injury is initiated by adhesion to adhesive macromolecules, such as collagen and von Willebrand factor (vWF), or by soluble platelet agonists, such as ADP, thrombin, and thromboxane A2. Different receptors are stimulated by various agonists, almost converging in increasing intracellular Ca2+ concentration that stimulate platelet shape change and granule secretion and ultimately induce the "inside-out" signaling process leading to activation of the ligand-binding function of integrin alpha IIb beta 3. Binding of alpha IIb beta 3 to its ligands, mainly fibrinogen, mediates platelet adhesion and aggregation and triggers "outside-in" signaling, resulting in platelet spreading, additional granule secretion, stabilization of platelet adhesion and aggregation, and clot retraction.

Interactions and regulation (reference wiring, genes placed by orthology)
  Key: -> activation, -| inhibition, => induced expression, =| repressed expression, --- binding, -+- dissociation, ..> indirect effect, -/- lost interaction, ... state change.
  Thromboxane A2 -> TBXA2R
  TBXA2R -> GNA13; GNAQ
  GNA13 -> ARHGEF1/ARHGEF12
  ARHGEF1/ARHGEF12 -> RHOA
  RHOA -> ROCK1/ROCK2
  ROCK1/ROCK2 -> PPP1CC group (PPP1CC, PPP1CB, PPP1CA, PPP1R12A) (phosphorylation)
  PPP1CC group -> 103662651 [MYL12]/103662658 [MYL12] (dephosphorylation)
  GNAQ -> PLCB1 group (PLCB1, PLCB4, PLCB3, 103673552 [PLCB], 121099746 [PLCB])
  PLCB1 group -> D-myo-Inositol 1,4,5-trisphosphate; Diacylglycerol
  D-myo-Inositol 1,4,5-trisphosphate -> ITPR1/ITPR2/ITPR3
  Diacylglycerol -> PRKCZ/PRKCI; RASGRP1/RASGRP2
  RASGRP1/RASGRP2 -> RAP1A/RAP1B/103659828 [RAP1B]
  RASGRP1/RASGRP2 -> PLA2G4A group (PLA2G4A, PLA2G4E, PLA2G4F, PLA2G4D) (indirect effect)
  RAP1A/RAP1B/103659828 [RAP1B] -> APBB1IP
  APBB1IP -> TLN1/TLN2
  TLN1/TLN2 -> ITGA2B/ITGB3
  ITGA2B/ITGB3 -> GNA13
  ITGA2B/ITGB3 --- FGA/FGB/FGG
  GNA13 -> SRC
  SRC -> ARHGAP35 (phosphorylation)
  ARHGAP35 -| RHOA
  PLA2G4A group -> Arachidonate
  PRKCZ/PRKCI -> RAP1A/RAP1B/103659828 [RAP1B]
  F2 -> F2RL3
  F2RL3 -> GNA13; GNAQ
  ATP -> P2RX1
  STIM1 -> ORAI1 (indirect effect)
  ADP -> P2RX1; P2RY1; P2RY12
  P2RY1 -> GNAQ
  P2RY12 -> GNAI1/GNAI2/GNAI3
  GNAI1/GNAI2/GNAI3 -> PIK3CG/PIK3R6/PIK3R5
  GNAI1/GNAI2/GNAI3 -| ADCY1 group (ADCY1, ADCY2, ADCY3, ADCY4, ADCY5, ADCY6, ADCY7, ADCY8, ADCY9)
  ADCY1 group -> 3',5'-Cyclic AMP
  3',5'-Cyclic AMP -| ITPR1/ITPR2/ITPR3
  3',5'-Cyclic AMP -> PRKACB/PRKACA
  PRKACB/PRKACA -> VASP (phosphorylation)
  VASP -> ACTG1/ACTB
  ACTG1/ACTB -> ITGA2B/ITGB3
  Calcium cation -> MYLK4 group (MYLK4, MYLK3, MYLK2, MYLK); RASGRP1/RASGRP2
  MYLK4 group -> 103662651 [MYL12]/103662658 [MYL12] (phosphorylation)
  FERMT3 -> ITGA2B/ITGB3
  COL1A2/COL1A1/COL3A1 -> GP6; ITGA2/ITGB1
  GP6 --- LYN; FYN; FCER1G
  FCER1G --- SYK
  FCER1G -> PIK3CD group (PIK3CD, PIK3CA, PIK3CB, PIK3R1, PIK3R3, PIK3R2)
  PIK3CD group -> the complex of LCP2 + BTK + PLCG2; AKT2/AKT3/AKT1 (indirect effect)
  AKT2/AKT3/AKT1 -> NOS3 (phosphorylation)
  NOS3 -> Nitric oxide
  Nitric oxide -> GUCY1A1 group (GUCY1A1, GUCY1A2, GUCY1B1, 103677696 [GUCY1B])
  GUCY1A1 group -> 3',5'-Cyclic GMP
  3',5'-Cyclic GMP -> PRKG1/PRKG2
  PRKG1/PRKG2 -> MAPK14 group (MAPK14, MAPK13, MAPK11, MAPK12)
  MAPK14 group -> MAPK3/MAPK1
  MAPK3/MAPK1 -> PLA2G4A group (indirect effect)
  FYN -> FCER1G (phosphorylation)
  LYN -> FCER1G (phosphorylation)
  ITGA2/ITGB1 -> PIK3CD group
  Prostaglandin I2 -> PTGIR
  PTGIR -> 103670935 [GNAS]/103670936 [GNAS]
  103670935 [GNAS]/103670936 [GNAS] -> ADCY1 group
  Phosphatidylinositol-3,4,5-trisphosphate -> RASGRP1/RASGRP2; AKT2/AKT3/AKT1
  SYK -> PLCG2
  PLCG2 -> D-myo-Inositol 1,4,5-trisphosphate; Diacylglycerol
  ADAMTS13 -| VWF
  VWF -> the complex of GP1BA + GP1BB + GP9 + GP5
  the complex of GP1BA + GP1BB + GP9 + GP5 --- LYN
  the complex of GP1BA + GP1BB + GP9 + GP5 -> PIK3CD group
  PTGS1 -> Prostaglandin H2; Prostaglandin G2
  TBXAS1 -> Thromboxane A2

Genes
  VWF (103656237): von Willebrand factor isoform X1 [K03900]
  ITGB1 (103656511): integrin beta-1 [K05719]
  RAP1B (103656863): ras-related protein Rap-1b [K07836]
  ARHGAP35 (103657074): rho GTPase-activating protein 35 [K05732]
  VASP (103657189): vasodilator-stimulated phosphoprotein [K06274]
  PTGIR (103657205): prostacyclin receptor [K04263]
  MAPK3 (103657827): mitogen-activated protein kinase 3 isoform X1 [K04371; EC 2.7.11.24]
  FGB (103658034): fibrinogen beta chain [K03904]
  FGA (103658035): fibrinogen alpha chain [K03903]
  FGG (103658036): fibrinogen gamma chain [K03905]
  GUCY1A1 (103658044): guanylate cyclase soluble subunit alpha-1 isoform X1 [K12318; EC 4.6.1.2]
  GUCY1B1 (103658045): guanylate cyclase soluble subunit beta-1 isoform X1 [K12319; EC 4.6.1.2]
  COL1A2 (103658736): collagen alpha-2(I) chain [K06236]
  GNAI1 (103658775): guanine nucleotide-binding protein G(i) subunit alpha-1 [K04630]
  COL3A1 (103659663): collagen alpha-1(III) chain [K19720]
  103659828: Ras-related protein Rap-1B [K07836]
  ROCK2 (103660117): rho-associated protein kinase 2 [K17388; EC 2.7.11.39]
  GP1BA (103660444): platelet glycoprotein Ib alpha chain [K06261]
  PIK3R6 (103660496): phosphoinositide 3-kinase regulatory subunit 6 [K21290]
  PIK3R5 (103660497): phosphoinositide 3-kinase regulatory subunit 5 [K21290]
  COL1A1 (103660945): LOW QUALITY PROTEIN: collagen alpha-1(I) chain [K06236]
  NOS3 (103660958): nitric oxide synthase, endothelial isoform X1 [K13242; EC 1.14.13.39]
  AKT2 (103661038): RAC-beta serine/threonine-protein kinase isoform X1 [K04456; EC 2.7.11.1]
  ORAI1 (103661271): calcium release-activated calcium channel protein 1 [K16056]
  PPP1CC (103661277): serine/threonine-protein phosphatase PP1-gamma catalytic subunit [K06269; EC 3.1.3.16]
  ADCY8 (103661704): adenylate cyclase type 8 [K08048; EC 4.6.1.1]
  PRKG1 (103661993): cGMP-dependent protein kinase 1 isoform X1 [K07376; EC 2.7.11.12]
  PLCG2 (103662093): 1-phosphatidylinositol 4,5-bisphosphate phosphodiesterase gamma-2 isoform X1 [K05859; EC 3.1.4.11]
  GUCY1A2 (103662433): LOW QUALITY PROTEIN: guanylate cyclase soluble subunit alpha-2 [K12318; EC 4.6.1.2]
  ARHGEF12 (103662491): rho guanine nucleotide exchange factor 12 isoform X1 [K07532]
  103662651: myosin regulatory light chain 12 [K12757]
  103662658: myosin regulatory light chain 12 [K12757]
  ROCK1 (103662842): rho-associated protein kinase 1 isoform X3 [K04514; EC 2.7.11.39]
  PRKACB (103662972): cAMP-dependent protein kinase catalytic subunit beta isoform X1 [K04345; EC 2.7.11.11]
  SYK (103663192): tyrosine-protein kinase SYK isoform X1 [K05855; EC 2.7.10.2]
  GNAQ (103663281): guanine nucleotide-binding protein G(q) subunit alpha [K04634]
  PIK3R1 (103663617): phosphatidylinositol 3-kinase regulatory subunit alpha isoform X3 [K02649]
  ITGA2 (103664633): integrin alpha-2 [K06481]
  LCP2 (103664784): lymphocyte cytosolic protein 2 [K07361]
  MYLK4 (103665161): myosin light chain kinase family member 4 [K00907; EC 2.7.11.18]
  ITPR2 (103665275): inositol 1,4,5-trisphosphate receptor type 2 [K04959]
  PRKG2 (103665352): cGMP-dependent protein kinase 2 isoform X1 [K19477; EC 2.7.11.12]
  MAPK14 (103665451): mitogen-activated protein kinase 14 isoform X1 [K04441; EC 2.7.11.24]
  MAPK13 (103665538): mitogen-activated protein kinase 13 [K04441; EC 2.7.11.24]
  ITPR3 (103665553): inositol 1,4,5-trisphosphate receptor type 3 [K04960]
  ITGA2B (103665592): integrin alpha-IIb [K06476]
  GNA13 (103665670): guanine nucleotide-binding protein subunit alpha-13 [K04639]
  ACTG1 (103665813): actin, cytoplasmic 2 [K05692]
  ITGB3 (103665892): integrin beta-3 [K06493]
  AKT3 (103666688): RAC-gamma serine/threonine-protein kinase isoform X1 [K04456; EC 2.7.11.1]
  PIK3CD (103666874): phosphatidylinositol 4,5-bisphosphate 3-kinase catalytic subunit delta isoform [K00922; EC 2.7.1.153]
  TLN1 (103667118): talin-1 [K06271]
  P2RX1 (103667126): P2X purinoceptor 1 [K05215]
  ADCY9 (103668547): adenylate cyclase type 9 [K08049; EC 4.6.1.1]
  PLA2G4A (103668635): cytosolic phospholipase A2 isoform X1 [K16342; EC 3.1.1.4]
  TBXAS1 (103669108): thromboxane-A synthase [K01832; EC 5.3.99.5]
  MAPK1 (103669286): mitogen-activated protein kinase 1 [K04371; EC 2.7.11.24]
  GP9 (103669499): platelet glycoprotein IX [K06263]
  ITPR1 (103669597): inositol 1,4,5-trisphosphate receptor type 1 [K04958]
  SRC (103669776): proto-oncogene tyrosine-protein kinase Src [K05704; EC 2.7.10.2]
  ACTB (103670086): actin, cytoplasmic 1 [K05692]
  PTGS1 (103670355): prostaglandin G/H synthase 1 isoform X1 [K00509; EC 1.14.99.1]
  PIK3R3 (103670766): phosphatidylinositol 3-kinase regulatory subunit gamma [K02649]
  103670935: guanine nucleotide-binding protein G(s) subunit alpha [K04632]
  103670936: guanine nucleotide-binding protein G(s) subunit alpha [K04632]
  VAMP8 (103671453): vesicle-associated membrane protein 8 [K08512]
  ADCY3 (103671685): adenylate cyclase type 3 [K08043; EC 4.6.1.1]
  PPP1CB (103671909): serine/threonine-protein phosphatase PP1-beta catalytic subunit [K06269; EC 3.1.3.16]
  FCER1G (103672015): high affinity immunoglobulin epsilon receptor subunit gamma [K07983]
  F2 (103672390): prothrombin [K01313; EC 3.4.21.5]
  BTK (103672987): tyrosine-protein kinase BTK isoform X2 [K07370; EC 2.7.10.2]
  SNAP23 (103673419): synaptosomal-associated protein 23 isoform X1 [K08508]
  PLA2G4E (103673432): cytosolic phospholipase A2 epsilon [K16342; EC 3.1.1.4]
  RASGRP1 (103673478): RAS guanyl-releasing protein 1 isoform X1 [K04350]
  PLA2G4F (103673531): cytosolic phospholipase A2 zeta [K16342; EC 3.1.1.4]
  PLA2G4D (103673532): cytosolic phospholipase A2 delta [K16342; EC 3.1.1.4]
  103673552: 1-phosphatidylinositol 4,5-bisphosphate phosphodiesterase beta-2 [K05858; EC 3.1.4.11]
  MYLK3 (103673818): myosin light chain kinase 3 [K00907; EC 2.7.11.18]
  ADCY7 (103673916): adenylate cyclase type 7 isoform X1 [K08047; EC 4.6.1.1]
  MAPK11 (103674004): mitogen-activated protein kinase 11 [K04441; EC 2.7.11.24]
  MAPK12 (103674115): mitogen-activated protein kinase 12 [K04441; EC 2.7.11.24]
  MYLK2 (103674343): myosin light chain kinase 2, skeletal/cardiac muscle [K00907; EC 2.7.11.18]
  PLCB1 (103674425): 1-phosphatidylinositol 4,5-bisphosphate phosphodiesterase beta-1 isoform X1 [K05858; EC 3.1.4.11]
  PLCB4 (103674426): 1-phosphatidylinositol 4,5-bisphosphate phosphodiesterase beta-4 [K05858; EC 3.1.4.11]
  PIK3CG (103674633): phosphatidylinositol 4,5-bisphosphate 3-kinase catalytic subunit gamma isoform isoform X1 [K21289; EC 2.7.1.153]
  ADCY1 (103674675): adenylate cyclase type 1 [K08041; EC 4.6.1.1]
  GNAI2 (103674803): guanine nucleotide-binding protein G(i) subunit alpha-2 [K04630]
  RHOA (103674825): transforming protein RhoA [K04513]
  F2RL3 (103674964): proteinase-activated receptor 4 isoform X1 [K04236]
  GNAI3 (103675000): guanine nucleotide-binding protein G(i) subunit alpha-3 [K04630]
  RAP1A (103675043): ras-related protein Rap-1A isoform X1 [K04353]
  PIK3R2 (103675162): phosphatidylinositol 3-kinase regulatory subunit beta [K02649]
  ADCY6 (103675618): adenylate cyclase type 6 [K08046; EC 4.6.1.1]
  PIK3CA (103676125): phosphatidylinositol 4,5-bisphosphate 3-kinase catalytic subunit alpha isoform [K00922; EC 2.7.1.153]
  GP5 (103676169): platelet glycoprotein V [K06260]
  PRKCI (103676211): protein kinase C iota type [K06069; EC 2.7.11.13]
  TLN2 (103676817): talin-2 [K06271]
  AKT1 (103676878): RAC-alpha serine/threonine-protein kinase [K04456; EC 2.7.11.1]
  FYN (103676988): tyrosine-protein kinase Fyn isoform X1 [K05703; EC 2.7.10.2]
  LYN (103677438): tyrosine-protein kinase Lyn isoform X1 [K05854; EC 2.7.10.2]
  103677696: guanylate cyclase soluble subunit beta-2-like [K12319; EC 4.6.1.2]
  P2RY12 (103677869): P2Y purinoceptor 12 [K04298]
  STIM1 (103678004): stromal interaction molecule 1 isoform X1 [K16059]
  PRKCZ (103678447): protein kinase C zeta type isoform X2 [K18952; EC 2.7.11.13]
  PIK3CB (103678592): phosphatidylinositol 4,5-bisphosphate 3-kinase catalytic subunit beta isoform isoform X1 [K00922; EC 2.7.1.153]
  MYLK (103678824): myosin light chain kinase, smooth muscle [K00907; EC 2.7.11.18]
  ADCY5 (103678826): adenylate cyclase type 5 [K08045; EC 4.6.1.1]
  ADCY2 (103679250): adenylate cyclase type 2 [K08042; EC 4.6.1.1]
  ADCY4 (103679331): adenylate cyclase type 4 isoform X2 [K08044; EC 4.6.1.1]
  FERMT3 (103679546): fermitin family homolog 3 [K17084]
  PLCB3 (103679549): 1-phosphatidylinositol 4,5-bisphosphate phosphodiesterase beta-3 [K05858; EC 3.1.4.11]
  RASGRP2 (103679557): RAS guanyl-releasing protein 2 isoform X1 [K12361]
  PPP1CA (103679611): serine/threonine-protein phosphatase PP1-alpha catalytic subunit [K06269; EC 3.1.3.16]
  ADAMTS13 (103679919): A disintegrin and metalloproteinase with thrombospondin motifs 13 [K08627; EC 3.4.24.87]
  APBB1IP (103680150): amyloid beta A4 precursor protein-binding family B member 1-interacting protein [K17704]
  ARHGEF1 (103680187): rho guanine nucleotide exchange factor 1 isoform X1 [K12330]
  GP6 (103680272): platelet glycoprotein VI isoform X1 [K06264]
  PPP1R12A (103680852): protein phosphatase 1 regulatory subunit 12A isoform X1 [K06270]
  P2RY1 (103681394): P2Y purinoceptor 1 [K04270]
  PRKACA (103682183): cAMP-dependent protein kinase catalytic subunit alpha [K04345; EC 2.7.11.11]
  121099746: 1-phosphatidylinositol 4,5-bisphosphate phosphodiesterase beta-2 isoform X1 [K05858; EC 3.1.4.11]
  GP1BB (121099921): platelet glycoprotein Ib beta chain [K06262]
  TBXA2R (121102573): thromboxane A2 receptor [K04264]

Compounds on the reference map, across all species
ATP; ADP; Calcium cation; Diacylglycerol; Arachidonate; Prostaglandin H2; Nitric oxide; 3',5'-Cyclic AMP; 3',5'-Cyclic GMP; D-myo-Inositol 1,4,5-trisphosphate; Prostaglandin I2; Thromboxane A2; Prostaglandin G2; Phosphatidylinositol-3,4,5-trisphosphate

Related pathways
  Arachidonic acid metabolism; Rap1 signaling pathway; Calcium signaling pathway; PI3K-Akt signaling pathway; Complement and coagulation cascades; Renal cell carcinoma
